Protein families (COGs) of one pathway or functional system:

- RlmE (COG0293): 23S rRNA U2552 (ribose-2'-O)-methylase RlmE/FtsJ; EC 2.1.1.166. Reaction: uridine(2552) in 23S rRNA + S-adenosyl-L-methionine = 2'-O-methyluridine(2552) in 23S rRNA + S-adenosyl-L-homocysteine + H(+). Category: Translation, ribosomal structure and biogenesis. Found in 1025 of 2296 genomes (most in Gammaproteobacteria 328, Alphaproteobacteria 292, Betaproteobacteria 165, Euryarchaeota 95). PMID:26261349;32053677. PDB 1EIZ
- RlmF (COG3129): 23S rRNA A1618 N6-methylase RlmF; EC 2.1.1.181. Reaction: adenosine(1618) in 23S rRNA + S-adenosyl-L-methionine = N(6)-methyladenosine(1618) in 23S rRNA + S-adenosyl-L-homocysteine + H(+). Category: Translation, ribosomal structure and biogenesis. Found in 239 of 2296 genomes (most in Gammaproteobacteria 112, Bacteroidota 75, Betaproteobacteria 26, Alphaproteobacteria 11). PMID:18021804. PDB 2H00
- RlmH (COG1576): 23S rRNA pseudoU1915 N3-methylase RlmH; EC 2.1.1.177. Reaction: pseudouridine(1915) in 23S rRNA + S-adenosyl-L-methionine = N(3)-methylpseudouridine(1915) in 23S rRNA + S-adenosyl-L-homocysteine + H(+). Category: Translation, ribosomal structure and biogenesis. Found in 1504 of 2296 genomes (most in Gammaproteobacteria 305, Alphaproteobacteria 275, Betaproteobacteria 160, Clostridia 152). PDB 1NS5
- RlmJ (COG2961): 23S rRNA A2030 N6-methylase RlmJ; EC 2.1.1.266. Reaction: adenosine(2030) in 23S rRNA + S-adenosyl-L-methionine = N(6)-methyladenosine(2030) in 23S rRNA + S-adenosyl-L-homocysteine + H(+). Category: Translation, ribosomal structure and biogenesis. Found in 606 of 2296 genomes (most in Gammaproteobacteria 251, Alphaproteobacteria 197, Betaproteobacteria 138, Verrucomicrobiota 7). PDB 2OO3
- RlmK (COG1092): 23S rRNA G2069 N7-methylase RlmK or C1962 C5-methylase RlmI; EC 2.1.1.264. Reaction: guanosine(2069) in 23S rRNA + S-adenosyl-L-methionine = N(2)-methylguanosine(2069) in 23S rRNA + S-adenosyl-L-homocysteine + H(+). Category: Translation, ribosomal structure and biogenesis. Found in 1279 of 2296 genomes (most in Gammaproteobacteria 294, Alphaproteobacteria 182, Betaproteobacteria 118, Bacteroidota 116). PDB 2B78
- RlmL (COG0116): 23S rRNA G2445 N2-methylase RlmL; EC 2.1.1.173. Reaction: guanosine(2445) in 23S rRNA + S-adenosyl-L-methionine = N(2)-methylguanosine(2445) in 23S rRNA + S-adenosyl-L-homocysteine + H(+). Category: Translation, ribosomal structure and biogenesis. Found in 1246 of 2296 genomes (most in Gammaproteobacteria 276, Bacteroidota 162, Betaproteobacteria 157, Bacilli 139). PMID:21693558;22362734;22362751. PDB 3V97
- RlmM (COG2933): 23S rRNA C2498 (ribose-2'-O)-methylase RlmM; EC 2.1.1.186. Reaction: cytidine(2498) in 23S rRNA + S-adenosyl-L-methionine = 2'-O-methylcytidine(2498) in 23S rRNA + S-adenosyl-L-homocysteine + H(+). Category: Translation, ribosomal structure and biogenesis. Found in 323 of 2296 genomes (most in Gammaproteobacteria 198, Betaproteobacteria 30, Alphaproteobacteria 22, Planctomycetota 11). PDB 4AUK
- RlmN (COG0820): 23S rRNA A2503 and tRNA A37 adenine C2-methylase RlmN; EC 2.1.1.192. Reaction: (1) adenosine(2503) in 23S rRNA + 2 reduced [2Fe-2S]-[ferredoxin] + 2 S-adenosyl-L-methionine = 2-methyladenosine(2503) in 23S rRNA + 5'-deoxyadenosine + L-methionine + 2 oxidized [2Fe-2S]-[ferredoxin] + S-adenosyl-L-homocysteine. (2) adenosine(37) in tRNA + 2 reduced [2Fe-2S]-[ferredoxin] + 2 S-adenosyl-L-methionine = 2-methyladenosine(37) in tRNA + 5'-deoxyadenosine + L-methionine + 2 oxidized [2Fe-2S]-[ferredoxin] + S-adenosyl-L-homocysteine. Category: Translation, ribosomal structure and biogenesis. Found in 1918 of 2296 genomes (most in Gammaproteobacteria 322, Alphaproteobacteria 277, Actinomycetota 217, Bacteroidota 186). PDB 3RFA
- RlhA (COG0826): 23S rRNA C2501 and tRNA U34 5'-hydroxylation protein RlhA/YrrN/YrrO. Category: Translation, ribosomal structure and biogenesis. Found in 1161 of 2296 genomes (most in Gammaproteobacteria 241, Clostridia 151, Betaproteobacteria 130, Bacilli 86). PMID:31253794;31358606. PDB 5D88
- RluA (COG0564): 23S rRNA- or tRNA-specific pseudouridine synthase RluA; EC 5.4.99.28;EC 5.4.99.29. Reaction: uridine(32) in tRNA = pseudouridine(32) in tRNA; uridine(746) in 23S rRNA = pseudouridine(746) in 23S rRNA. Category: Translation, ribosomal structure and biogenesis. Found in 2096 of 2296 genomes (most in Gammaproteobacteria 337, Alphaproteobacteria 300, Actinomycetota 250, Bacteroidota 192). PDB 2I82
- MrnC (COG1939): 23S rRNA maturation mini-RNase III; EC 3.1.26.-. Category: Translation, ribosomal structure and biogenesis. Found in 433 of 2296 genomes (most in Clostridia 150, Bacilli 150, Cyanobacteriota 71, Erysipelotrichia 14). PDB 1U61
- YhaM (COG3481): 23S rRNA maturation 3'-5' exoribonuclease YhaM. Category: Translation, ribosomal structure and biogenesis. Found in 585 of 2296 genomes (most in Bacilli 133, Clostridia 109, Thermodesulfobacteriota 44, Planctomycetota 43). PMID:19880604

These groups make up the pathway or system: 23S rRNA modification.
